ADP-L-glycero-beta-D-manno-heptose biosynthesis in Hufsiella arboris

Class: Nucleotide-sugar biosynthesis. Proteins placed by automatic annotation (unreviewed entries).

Sub-pathway: ADP-L-glycero-beta-D-manno-heptose from D-glycero-beta-D-manno-heptose 7-phosphate
Step 4 of 4: ADP-glyceromanno-heptose 6-epimerase (EC 5.1.3.20). Genes: rfaD (GS399_01055, A0A7K1Y4P5)
  ADP-D-glycero-beta-D-manno-heptose = ADP-L-glycero-beta-D-manno-heptose [RHEA:17577]
